Organism: Tigriopus californicus. Proteins placed by automatic annotation (unreviewed entries).

Sub-pathway: 5-amino-1-(5-phospho-D-ribosyl)imidazole-4-carboxamide from 5-amino-1-(5-phospho-D-ribosyl)imidazole-4-carboxylate
Step 2 of 2: adenylosuccinate lyase (EC 4.3.2.2). Genes: TCAL_01242 (A0A553NWY7)
  N(6)-(1,2-dicarboxyethyl)-AMP = fumarate + AMP [RHEA:16853]
  (2S)-2-[5-amino-1-(5-phospho-beta-D-ribosyl)imidazole-4-carboxamido]succinate = 5-amino-1-(5-phospho-beta-D-ribosyl)imidazole-4-carboxamide + fumarate [RHEA:23920]

Pathway: IMP biosynthesis via de novo pathway (purine metabolism) in Tigriopus californicus.
